# Lipoic acid metabolism - Anaerocolumna chitinilytica
KEGG pathway acht00785
Organism: Anaerocolumna chitinilytica (Prokaryotes > Bacteria > Clostridia > Anaerocolumna)
Derived from the reference map by orthology, which does not show that the pathway is active here.
Class: Metabolism > Metabolism of cofactors and vitamins

## Glycine cleavage system (module M00621, complete in this genome)
1. Glycine + Lipoylprotein <=> [Protein]-S8-aminomethyldihydrolipoyllysine + CO2 (R03425, EC 1.4.4.2). Catalysed by glycine cleavage system P protein (glycine dehydrogenase) subunit 1: bsdcttw_24480; glycine cleavage system P protein (glycine dehydrogenase) subunit 2: gcvPB (bsdcttw_24490).
2. [Protein]-S8-aminomethyldihydrolipoyllysine + Tetrahydrofolate <=> Dihydrolipoylprotein + 5,10-Methylenetetrahydrofolate + Ammonia (R04125, EC 2.1.2.10). Catalysed by glycine cleavage system T protein (aminomethyltransferase): gcvT (bsdcttw_24460).
3. Dihydrolipoylprotein <=> Lipoylprotein. Dihydrolipoylprotein + NAD+ <=> Lipoylprotein + NADH + H+ (R03815, EC 1.8.1.4). Catalysed by dihydrolipoyl dehydrogenase: acoL (bsdcttw_24510).
4. From the substrate of step 2: Glycine + Tetrahydrofolate => Ammonia + 5,10-Methylenetetrahydrofolate. Glycine + Tetrahydrofolate + NAD+ <=> 5,10-Methylenetetrahydrofolate + Ammonia + CO2 + NADH + H+ (R01221, EC 1.4.1.27). Catalysed by glycine cleavage system P protein (glycine dehydrogenase) subunit 1: bsdcttw_24480; glycine cleavage system P protein (glycine dehydrogenase) subunit 2: gcvPB; dihydrolipoyl dehydrogenase: acoL; glycine cleavage system T protein (aminomethyltransferase): gcvT; glycine cleavage system H protein: bsdcttw_24470.

## Further reactions
- [Dihydrolipoyllysine-residue acetyltransferase] S-acetyldihydrolipoyllysine => Acetyl-CoA + Enzyme N6-(dihydrolipoyl)lysine. Acetyl-CoA + Enzyme N6-(dihydrolipoyl)lysine <=> CoA + [Dihydrolipoyllysine-residue acetyltransferase] S-acetyldihydrolipoyllysine (R02569, EC 2.3.1.12). Catalysed by pyruvate dehydrogenase E2 component (dihydrolipoyllysine-residue acetyltransferase): bsdcttw_45630.
- Enzyme N6-(dihydrolipoyl)lysine <=> Enzyme N6-(lipoyl)lysine. Enzyme N6-(dihydrolipoyl)lysine + NAD+ <=> Enzyme N6-(lipoyl)lysine + NADH + H+ (R07618, EC 1.8.1.4). Catalysed by dihydrolipoyl dehydrogenase: acoL.
- (R)-Lipoate => Lipoyl-AMP. ATP + (R)-Lipoate <=> Diphosphate + Lipoyl-AMP (R07770, EC 6.3.1.20). Catalysed by lipoate---protein ligase: bsdcttw_24500.
- Octanoic acid => [Lipoyl-carrier protein E2]-N6-octanoyl-L-lysine. ATP + Octanoic acid + Lipoyl-carrier protein E2 <=> [Lipoyl-carrier protein E2]-N6-octanoyl-L-lysine + AMP + Diphosphate (R12429, EC 6.3.1.20). Catalysed by lipoate---protein ligase: bsdcttw_24500.
- (R)-Lipoate => Lipoylprotein. ATP + (R)-Lipoate + Glycine cleavage system H <=> Lipoylprotein + AMP + Diphosphate (R12433, EC 6.3.1.20). Catalysed by lipoate---protein ligase: bsdcttw_24500.
- Dihydrolipoate => Dihydrolipoyl-AMP. ATP + Dihydrolipoate <=> Dihydrolipoyl-AMP + Diphosphate (R12434). Catalysed by lipoate---protein ligase: bsdcttw_24500.
- (R)-Lipoate => Enzyme N6-(lipoyl)lysine. ATP + (R)-Lipoate + Lipoyl-carrier protein E2 <=> Enzyme N6-(lipoyl)lysine + AMP + Diphosphate (R12449, EC 6.3.1.20). Catalysed by lipoate---protein ligase: bsdcttw_24500.

## Modules complete in this genome
- Glycine cleavage system (M00621)
- Pyruvate oxidation, pyruvate => acetyl-CoA (M00307)
